Pantothenate and CoA biosynthesis in unclassified Lachnospiraceae (metagenomic species pangenome msp_0448)
Subsystem of Gut microbiome atlas model msp_0448, a genome-scale metabolic model of unclassified Lachnospiraceae (metagenomic species pangenome msp_0448). It holds 8 reactions.
The model file names no subsystems; reactions are grouped by the subsystem or pathway that their identifiers have in BiGG, VMH, KEGG or MetaCyc, so a group may be only a fragment of its pathway.

- 2 Pyruvate + H+ => CO2 + ALCTT in the cytosol. 2-Acetolactate pyruvate-lyase (carboxylating) (EC 2.2.1.6, 4.1.3.18), no gene assigned.
- NADPH + H+ + ALCTT => NADP + 2,3-Dihydroxy-isovalerate in the cytosol. 2,3-Dihydroxy-3-methylbutanoate:NADP+ oxidoreductase (isomerizing) (EC 1.1.1.86), no gene assigned.
- 2,3-Dihydroxy-isovalerate => H2O + 3-Methyl-2-oxobutanoate in the cytosol. 2,3-Dihydroxy-3-methylbutanoate hydro-lyase (EC 4.2.1.9), no gene assigned.
- H+ + (R)-4'-Phosphopantothenoyl-L-cysteine => CO2 + Phosphopantetheine in the cytosol. N-[(R)-4'-Phosphopantothenoyl]-L-cysteine carboxy-lyase (EC 4.1.1.36), no gene assigned.
- ATP + Phosphopantetheine <=> PPi + Dephospho-CoA in the cytosol. ATP:pantetheine-4'-phosphate adenylyltransferase (EC 2.7.7.3), no gene assigned.
- ATP + Dephospho-CoA => ADP + CoA in the cytosol. ATP:dephospho-CoA 3'-phosphotransferase (EC 2.7.1.24), no gene assigned.
- CoA + apo-ACP => Adenosine 3-5-bisphosphate + ACP in the cytosol. CoA:apo-[acyl-carrier-protein] pantetheinephosphotransferase (EC 2.7.8.7), no gene assigned.
- ATP + PAN => ADP + 4-phosphopantothenate in the cytosol. ATP:pantothenate 4'-phosphotransferase (EC 2.7.1.33), no gene assigned.